# External stimuli response > multi-stress

Organism: Lupinus albus
Source: MapMan bin assignment (PLAZA 5.0)

External stimuli response > multi-stress > regulatory protein (TSPO) (3):
- Lalb_Chr15g0078571
- Lalb_Chr18g0047121
- Lalb_Chr18g0051691

Identifier: 26.12
Parent bin: External stimuli response
Child terms with annotated genes: External stimuli response > multi-stress > regulatory protein (TSPO) (3)
